Organism: Triticum urartu
Source: WheataCyc enzyme list, placed on PMN pathways by enzyme name (computationally predicted pathway/genome database)

Reactions in order:
1. IMP + H2O + NAD+ <=> XMP + NADH + H+ (EC 1.1.1.205)
   enzyme: inosine 5'-monophosphate dehydrogenase, encoded by TuG1812G0500004401.01
2. XMP + H2O + L-glutamine + ATP => 2 H+ + L-glutamate + GMP + diphosphate + AMP (EC 6.3.5.2)
   enzyme: xanthosine-5'-phosphate:L-glutamine amido-ligase (AMP-forming), encoded by TuG1812G0600000439.01, TuG1812G0100002960.01
3. ATP + GMP <=> ADP + GDP (EC 2.7.4.8)
   enzyme: guanylate kinase, encoded by TuG1812G0400002154.01, TuG1812S0000408600.01
4. ATP + GDP => ADP + GTP (EC 2.7.4.6)
   no enzyme is linked to this step in the database

Genes (5): TuG1812G0500004401.01, TuG1812G0600000439.01, TuG1812G0100002960.01, TuG1812G0400002154.01, TuG1812S0000408600.01

The pathway described above is: guanosine ribonucleotides de novo biosynthesis

Identifier: PWY-7221
Pathway class: Purine Riboucleotide De Novo Biosynthesis
Part of: superpathway of purine nucleotides de novo biosynthesis I; superpathway of guanosine nucleotides de novo biosynthesis I
Linked pathways: IMP -> Inosine-5'-phosphate Biosynthesis; GDP -> guanosine deoxyribonucleotides de novo biosynthesis I; GTP -> guanosine deoxyribonucleotides de novo biosynthesis II
Evidence in the reference record: experimental

Summary (from the reference record of this pathway):
The first purine nucleotide that is synthesized de novo is IMP. IMP is converted to XMP by the enzyme inosine 5'-monophosphate dehydrogenase, and the latter is converted to the first guanosine nucleotide, GMP, by the action of GMP synthetase, an enzyme that can use either glutamine or ammonia as substrate. GMP is phosphorylated to GDP and subsequently to GTP by the enzymes guanylate kinase and nucleoside diphosphate kinase, respectively. In bacterial systems genetic studies indicate that the majority of de novo purine biosynthetic genes are unlinked but may act as a single unit of regulation controlled by the `purR' repressor protein [PMID 2404765].
